A KEGG organism pathway
Organism: Psilocybe cubensis (magic mushroom) (Eukaryotes > Fungi > Basidiomycetes > Agaricomycetes)
The steps and any description are KEGG's general ones. This genome's genes are matched to them by orthology.
Only part of this genome's gene assignments is listed here.

Reactions
L-Kynurenine => 3-Hydroxy-L-kynurenine. L-Kynurenine + Oxygen + NADPH + H+ <=> 3-Hydroxy-L-kynurenine + NADP+ + H2O (R01960, EC 1.14.13.9). Catalysed by kynurenine 3-monooxygenase: JR316_0003707.
3-Hydroxy-L-kynurenine => 3-Hydroxyanthranilate. 3-Hydroxy-L-kynurenine + H2O <=> 3-Hydroxyanthranilate + L-Alanine (R02668, EC 3.7.1.3). Catalysed by kynureninase: JR316_0003708.
3-Hydroxyanthranilate => 2-Amino-3-carboxymuconate semialdehyde. 3-Hydroxyanthranilate + Oxygen <=> 2-Amino-3-carboxymuconate semialdehyde (R02665, EC 1.13.11.6). Catalysed by 3-hydroxyanthranilate 3,4-dioxygenase: JR316_0011447.
5-Hydroxy-L-tryptophan => Serotonin. 5-Hydroxy-L-tryptophan <=> Serotonin + CO2 (R02701, EC 4.1.1.28). Catalysed by aromatic-L-amino-acid/L-tryptophan decarboxylase: JR316_0002046.
L-Tryptophan => Tryptamine. L-Tryptophan <=> Tryptamine + CO2 (R00685, EC 4.1.1.105, 4.1.1.28). Catalysed by aromatic-L-amino-acid/L-tryptophan decarboxylase: JR316_0002046; L-tryptophan decarboxylase: JR316_0010789.
3-Hydroxyanthranilate => Cinnavalininate. 2 3-Hydroxyanthranilate + 4 Oxygen <=> Cinnavalininate + 2 Superoxide + 2 Hydrogen peroxide + 2 H+ (R02670, EC 1.11.1.6). Catalysed by catalase: JR316_0003553, JR316_0009857, JR316_0011499.
Indole-3-acetaldehyde => Indole-3-acetate. Indole-3-acetaldehyde + NAD+ + H2O <=> Indole-3-acetate + NADH + H+ (R02678, EC 1.2.1.3). Catalysed by aldehyde dehydrogenase (NAD+): JR316_0000075, JR316_0005026, JR316_0006509, JR316_0007701, JR316_0007750, JR316_0007751, JR316_0008679, JR316_0011302, JR316_0011306.
(Indol-3-yl)acetamide => Indole-3-acetate. (Indol-3-yl)acetamide + H2O <=> Indole-3-acetate + Ammonia (R03096, EC 3.5.1.4). Catalysed by amidase: JR316_0000349, JR316_0000908, JR316_0008001, JR316_0012830, JR316_0012863, JR316_0013354.
L-Tryptophan => Indolepyruvate. L-Tryptophan + 2-Oxoglutarate <=> Indolepyruvate + L-Glutamate (R00684, EC 2.6.1.27). Catalysed by tryptophan aminotransferase: JR316_0005698.
L-Formylkynurenine => Formylanthranilate. L-Formylkynurenine + H2O <=> Formylanthranilate + L-Alanine (R03936, EC 3.7.1.3). Catalysed by kynureninase: JR316_0003708.
L-Kynurenine => Anthranilate. L-Kynurenine + H2O <=> Anthranilate + L-Alanine (R00987, EC 3.7.1.3). Catalysed by kynureninase: JR316_0003708.
L-Kynurenine => 4-(2-Aminophenyl)-2,4-dioxobutanoate. L-Kynurenine + 2-Oxoglutarate <=> 4-(2-Aminophenyl)-2,4-dioxobutanoate + L-Glutamate (R01956, EC 2.6.1.7). Catalysed by kynurenine aminotransferase: JR316_0004494.
3-Hydroxy-L-kynurenine => 4-(2-Amino-3-hydroxyphenyl)-2,4-dioxobutanoate. 3-Hydroxy-L-kynurenine + 2-Oxoglutarate <=> 4-(2-Amino-3-hydroxyphenyl)-2,4-dioxobutanoate + L-Glutamate (R04171, EC 2.6.1.7). Catalysed by kynurenine aminotransferase: JR316_0004494.
2-Oxoadipate => Glutaryl-CoA. 2-Oxoadipate + CoA + NAD+ <=> Glutaryl-CoA + CO2 + NADH + H+ (R01933, EC 1.2.1.-). Catalysed by dihydrolipoyl dehydrogenase: JR316_0011840; 2-oxoglutarate dehydrogenase E2 component (dihydrolipoamide succinyltransferase): JR316_0008933; 2-oxoadipate dehydrogenase E1 component: JR316_0008654.
Glutaryl-CoA => Crotonoyl-CoA. Glutaryl-CoA + Electron-transferring flavoprotein <=> Crotonoyl-CoA + Reduced electron-transferring flavoprotein + CO2 (R02488, EC 1.3.8.6). Catalysed by glutaryl-CoA dehydrogenase: JR316_0002409.
Crotonoyl-CoA => (S)-3-Hydroxybutanoyl-CoA. (S)-3-Hydroxybutanoyl-CoA <=> Crotonoyl-CoA + H2O (R03026, EC 4.2.1.17). Catalysed by enoyl-CoA hydratase: JR316_0002136.
Acetoacetyl-CoA => Acetyl-CoA. 2 Acetyl-CoA <=> CoA + Acetoacetyl-CoA (R00238, EC 2.3.1.9). Catalysed by acetyl-CoA C-acetyltransferase: JR316_0005014.
5-Hydroxy-L-tryptophan => 5-Hydroxyindolepyruvate. 5-Hydroxy-L-tryptophan + 2-Oxoglutarate <=> 5-Hydroxyindolepyruvate + L-Glutamate (R02700, EC 2.6.1.27). Catalysed by tryptophan aminotransferase: JR316_0005698.
5-Hydroxykynurenine => 5-Hydroxykynurenamine. 5-Hydroxykynurenamine + CO2 <=> 5-Hydroxykynurenine (R04909, EC 4.1.1.28). Catalysed by aromatic-L-amino-acid/L-tryptophan decarboxylase: JR316_0002046.
5-Hydroxyindoleacetaldehyde => 5-Hydroxyindoleacetate. 5-Hydroxyindoleacetaldehyde + NAD+ + H2O <=> 5-Hydroxyindoleacetate + H+ + NADH (R04903, EC 1.2.1.3). Catalysed by aldehyde dehydrogenase (NAD+): JR316_0000075, JR316_0005026, JR316_0006509, JR316_0007701, JR316_0007750, JR316_0007751, JR316_0008679, JR316_0011302, JR316_0011306.

Other genes on the map
JR316_0005155: Aromatic amino acid aminotransferase C56E4.03 [K00838; EC 2.6.1.57, 2.6.1.39, 2.6.1.27, 2.6.1.5]

This pathway is Tryptophan metabolism - Psilocybe cubensis (magic mushroom).
KEGG pathway pcub00380
Class: Metabolism > Amino acid metabolism
